Path2Models BMID000000141343: Glutathione metabolism
Organism: Delftia sp. (strain Cs1-4)
19 reactions and 50 genes.
The model assigns no subsystems; reactions are grouped by the KEGG pathway of their KEGG reaction, so a group may be only a fragment of its pathway. Arrows are two-way because the pipeline did not curate directions.

reaction | equation | compartment | EC | gene rule | PMID
D-glucose-6-phosphate:NADP+ 1-oxidoreductase | H(+) + 6-O-phosphono-D-glucono-1,5-lactone + NADPH <=> NADP(+) + beta-D-glucose 6-phosphate(2-) | intracellular | 1.1.1.49 | DelCs14_1015 or MetaCyc_GH2F_1032_MONOMER | -
Isocitrate:NADP+ oxidoreductase (decarboxylating) | CO(2) + 2-oxoglutarate + NADPH <=> NADP(+) + isocitrate(3-) | intracellular | 1.1.1.42 | DelCs14_3142 or DelCs14_3158 | -
glutathione:NADP+ oxidoreductase | H(+) + glutathione disulfide(2-) + NADPH <=> NADP(+) + 2 glutathione | intracellular | 1.6.4.2, 1.8.1.7 | DelCs14_4300 or MetaCyc_GH2F_4374_MONOMER | -
glutathione:hydrogen-peroxide oxidoreductase | hydrogen peroxide + 2 glutathione <=> glutathione disulfide(2-) + 2 H2O | intracellular | 1.11.1.9 | DelCs14_5638 | -
gamma-L-glutamyl-L-cysteine:glycine ligase (ADP-forming) | H(+) + glutathione + ADP + phosphate <=> glycine + ATP + L-gamma-glutamyl-L-cysteinate(1-) | intracellular | 6.3.2.3 | DelCs14_5871 or MetaCyc_GH2F_5965_MONOMER | -
L-glutamate:L-cysteine gamma-ligase (ADP-forming) | H(+) + L-gamma-glutamyl-L-cysteinate(1-) + ADP + phosphate <=> ATP + L-cysteine zwitterion + L-glutamate | intracellular | 6.3.2.2 | DelCs14_4191 or DelCs14_5874 or MetaCyc_GH2F_5968_MONOMER or MetaCyc_GH2F_4265_MONOMER | -
L-cysteinylglycine dipeptidase | H2O + L-cysteinylglycine <=> glycine + L-cysteine zwitterion | intracellular | 3.4.11.1, 3.4.11.2, 3.4.11.23, 3.4.13.-, 3.4.13.18, 3.4.13.3 | DelCs14_3510 or DelCs14_2386 or DelCs14_3276 or MetaCyc_GH2F_3563_MONOMER | -
R04951 | H2O + R-S-Cysteinylglycine <=> S-alkyl-L-cysteine + glycine | intracellular | 3.4.11.1, 3.4.11.2, 3.4.11.23, 3.4.13.- | DelCs14_3510 or DelCs14_2386 or DelCs14_3276 | -
(5-Glutamyl)-peptide:amino-acid 5-glutamyltransferase | H2O + R-S-Glutathione <=> H(+) + R-S-Cysteinylglycine + L-glutamate | intracellular | 2.3.2.2 | DelCs14_2248 or DelCs14_3039 or DelCs14_4564 or DelCs14_5097 or DelCs14_5756 | -
glutathione gamma-glutamylaminopeptidase | H2O + glutathione <=> L-cysteinylglycine + L-glutamate | intracellular | 2.3.2.2, 3.4.11.4, 3.4.19.13 | DelCs14_2248 or DelCs14_3039 or DelCs14_4564 or DelCs14_5097 or DelCs14_5756 | -
glutathione:L-amino-acid 5-glutamyltransferase | H(+) + an L-amino acid + glutathione <=> 5-L-glutamyl amino acid + L-cysteinylglycine | intracellular | 2.3.2.2 | DelCs14_2248 or DelCs14_3039 or DelCs14_4564 or DelCs14_5097 or DelCs14_5756 or MetaCyc_GH2F_5179_MONOMER or MetaCyc_GH2F_2295_MONOMER or MetaCyc_GH2F_3091_MONOMER or MetaCyc_GH2F_4639_MONOMER or MetaCyc_GH2F_5839_MONOMER | -
(5-L-Glutamyl)-L-amino-acid 5-glutamyltransferase (cyclizing) | H(+) + an L-amino acid + 5-oxo-L-prolinate <=> 5-L-glutamyl amino acid | intracellular | 2.3.2.4 | - | -
5-oxo-L-proline amidohydrolase (ATP-hydrolysing) | 2 H2O + ATP + 5-oxo-L-prolinate <=> H(+) + ADP + L-glutamate + phosphate | intracellular | 3.5.2.9 | DelCs14_1869 or MetaCyc_GH2F_980_MONOMER or MetaCyc_GH2F_981_MONOMER or MetaCyc_GH2F_1893_MONOMER | -
RX:glutathione R-transferase | hexyl group + R-S-Glutathione <=> glutathione + RX | intracellular | 2.5.1.18 | DelCs14_0046 or DelCs14_0467 or DelCs14_0744 or DelCs14_0899 or DelCs14_1748 or DelCs14_2013 or DelCs14_2147 or DelCs14_3447 or DelCs14_3624 or DelCs14_3730 or DelCs14_5261 or DelCs14_5619 or DelCs14_5680 | -
6-phospho-D-gluconate:NADP+ 2-oxidoreductase | H(+) + 6-phospho-2-dehydro-D-gluconate(3-) + NADPH <=> 6-phosphonatooxy-D-gluconate + NADP(+) | intracellular | 1.1.1.43 | - | -
6-phospho-D-gluconate:NADP+ 2-oxidoreductase (decarboxylating) | CO(2) + D-ribulose 5-phosphate(2-) + NADPH <=> 6-phosphonatooxy-D-gluconate + NADP(+) | intracellular | 1.1.1.-, 1.1.1.44 | MetaCyc_GH2F_2426_MONOMER or MetaCyc_GH2F_5660_MONOMER | -
S-adenosylmethioninamine:spermidine 3-aminopropyltransferase | H(+) + 5'-S-methyl-5'-thioadenosine + spermine(4+) <=> spermidine(3+) + S-adenosylmethioninaminium | intracellular | 2.5.1.16, 2.5.1.22 | DelCs14_2069 or DelCs14_5794 or MetaCyc_GH2F_5877_MONOMER | -
S-adenosylmethioninamine:putrescine 3-aminopropyltransferase | H(+) + spermidine(3+) + 5'-S-methyl-5'-thioadenosine <=> putrescine + S-adenosylmethioninaminium | intracellular | 2.5.1.16 | DelCs14_2069 or DelCs14_5794 or MetaCyc_GH2F_5877_MONOMER or MetaCyc_GH2F_2101_MONOMER | -
S-adenosylmethioninamine:cadaverine 3-aminopropyltransferase | H(+) + 5'-S-methyl-5'-thioadenosine + aminopropylcadaverine <=> S-adenosylmethioninaminium + cadaverine | intracellular | 2.5.1.16 | DelCs14_2069 or DelCs14_5794 | -

Genes: DelCs14_1015, MetaCyc_GH2F_1032_MONOMER, DelCs14_2069, DelCs14_5794, MetaCyc_GH2F_5877_MONOMER, MetaCyc_GH2F_2101_MONOMER, DelCs14_3510, DelCs14_2386, DelCs14_3276, DelCs14_2248, DelCs14_3039, DelCs14_4564, DelCs14_5097, DelCs14_5756, DelCs14_5638, DelCs14_3142, DelCs14_3158, DelCs14_5871, MetaCyc_GH2F_5965_MONOMER, DelCs14_4191, DelCs14_5874, MetaCyc_GH2F_5968_MONOMER, MetaCyc_GH2F_4265_MONOMER, MetaCyc_GH2F_3563_MONOMER, DelCs14_1869, MetaCyc_GH2F_980_MONOMER, MetaCyc_GH2F_981_MONOMER, MetaCyc_GH2F_1893_MONOMER, MetaCyc_GH2F_5179_MONOMER, MetaCyc_GH2F_2295_MONOMER, MetaCyc_GH2F_3091_MONOMER, MetaCyc_GH2F_4639_MONOMER, MetaCyc_GH2F_5839_MONOMER, DelCs14_0046, DelCs14_0467, DelCs14_0744, DelCs14_0899, DelCs14_1748, DelCs14_2013, DelCs14_2147, DelCs14_3447, DelCs14_3624, DelCs14_3730, DelCs14_5261, DelCs14_5619, DelCs14_5680, DelCs14_4300, MetaCyc_GH2F_4374_MONOMER, MetaCyc_GH2F_2426_MONOMER, MetaCyc_GH2F_5660_MONOMER